# Arginine and proline metabolism - Macrococcus sp. IME1552
KEGG pathway macr00330
Organism: Macrococcus sp. IME1552 (Prokaryotes > Bacteria > Bacilli > Macrococcus)
Projected from a reference pathway through KEGG orthologs, so not all of it need apply to this organism.
Class: Metabolism > Amino acid metabolism

Proline metabolism (module M00972, complete in this genome)
(1) L-Ornithine <=> L-Glutamate 5-semialdehyde. L-Ornithine + 2-Oxoglutarate <=> L-Glutamate 5-semialdehyde + L-Glutamate (R00667, EC 2.6.1.13). Catalysed by ornithine--oxo-acid transaminase: BHM04_06595.
(2) L-Glutamate 5-semialdehyde <=> (S)-1-Pyrroline-5-carboxylate. L-Glutamate 5-semialdehyde <=> (S)-1-Pyrroline-5-carboxylate + H2O (R03314). Non-enzymatic.
(3) (S)-1-Pyrroline-5-carboxylate <=> L-Proline. L-Proline + NAD+ <=> (S)-1-Pyrroline-5-carboxylate + NADH + H+ (R01248, EC 1.5.1.2). Catalysed by pyrroline-5-carboxylate reductase: BHM04_03330, BHM04_09345. Alternatively: L-Proline + NADP+ <=> (S)-1-Pyrroline-5-carboxylate + NADPH + H+ (R01251, EC 1.5.1.2). Catalysed by pyrroline-5-carboxylate reductase: BHM04_03330, BHM04_09345.
(4) L-Proline => (S)-1-Pyrroline-5-carboxylate. L-Proline + Quinone <=> (S)-1-Pyrroline-5-carboxylate + Hydroquinone (R01253, EC 1.5.5.2). Catalysed by proline dehydrogenase: BHM04_01640.

Polyamine biosynthesis, arginine => agmatine => putrescine => spermidine (module M00133, partly present)
(1) L-Arginine => Agmatine. Reaction R00566. No gene is listed for this step.
(2) Agmatine => Putrescine. Agmatine + H2O <=> Putrescine + Urea (R01157, EC 3.5.3.11). Catalysed by agmatinase: BHM04_00335.
(3) New starting compound: S-Adenosyl-L-methionine => S-Adenosylmethioninamine. S-Adenosyl-L-methionine + H+ <=> S-Adenosylmethioninamine + CO2 (R00178, EC 4.1.1.50). Catalysed by S-adenosylmethionine decarboxylase: BHM04_00345.
(4) S-Adenosylmethioninamine + Putrescine => Spermidine. S-Adenosylmethioninamine + Putrescine <=> 5'-Methylthioadenosine + Spermidine (R01920, EC 2.5.1.16). Catalysed by spermidine synthase: BHM04_00340.

Further reactions
N4-Acetylaminobutanal => 4-Acetamidobutanoate. N4-Acetylaminobutanal + NAD+ + H2O <=> 4-Acetamidobutanoate + NADH + H+ (R05050, EC 1.2.1.3). Catalysed by aldehyde dehydrogenase (NAD+): BHM04_07695.
L-Glutamate 5-semialdehyde => L-Glutamate. L-Glutamate 5-semialdehyde + NADP+ + H2O <=> L-Glutamate + NADPH + H+ (R13148, EC 1.2.1.88). Catalysed by 1-pyrroline-5-carboxylate dehydrogenase: BHM04_06600.
L-Arginine => L-Ornithine. L-Arginine + H2O <=> L-Ornithine + Urea (R00551, EC 3.5.3.1). Catalysed by arginase: BHM04_08235.
N(omega)-Hydroxyarginine => Nitric oxide. 2 N(omega)-Hydroxyarginine + Reduced flavodoxin + 2 Oxygen <=> 2 L-Citrulline + 2 Nitric oxide + Oxidized flavodoxin + 2 H2O (R11713, EC 1.14.14.47). Catalysed by nitric-oxide synthase, bacterial: BHM04_00405.
L-Arginine => N(omega)-Hydroxyarginine. 2 L-Arginine + 2 Reduced flavodoxin + 2 Oxygen <=> 2 N(omega)-Hydroxyarginine + 2 Oxidized flavodoxin + 2 H2O (R11712, EC 1.14.14.47). Catalysed by nitric-oxide synthase, bacterial: BHM04_00405.
4-Aminobutyraldehyde => 4-Aminobutanoate. 4-Aminobutyraldehyde + NADP+ + H2O <=> 4-Aminobutanoate + NADPH + H+ (R01986, EC 1.2.1.3). Catalysed by aldehyde dehydrogenase (NAD+): BHM04_07695.
4-Aminobutyraldehyde => 4-Aminobutanoate. 4-Aminobutyraldehyde + NAD+ + H2O <=> 4-Aminobutanoate + NADH + H+ (R02549, EC 1.2.1.3). Catalysed by aldehyde dehydrogenase (NAD+): BHM04_07695.
L-Glutamate 5-semialdehyde => L-Glutamate. L-Glutamate 5-semialdehyde + NAD+ + H2O <=> L-Glutamate + NADH + H+ (R00245, EC 1.2.1.88). Catalysed by 1-pyrroline-5-carboxylate dehydrogenase: BHM04_06600.
(S)-1-Pyrroline-5-carboxylate => L-Glutamate. (S)-1-Pyrroline-5-carboxylate + NAD+ + 2 H2O <=> L-Glutamate + NADH + H+ (R00707, EC 1.2.1.88). Catalysed by 1-pyrroline-5-carboxylate dehydrogenase: BHM04_06600.
L-1-Pyrroline-3-hydroxy-5-carboxylate => Hydroxyproline. Hydroxyproline + NAD+ <=> L-1-Pyrroline-3-hydroxy-5-carboxylate + NADH + H+ (R03291, EC 1.5.1.2). Catalysed by pyrroline-5-carboxylate reductase: BHM04_03330, BHM04_09345.
L-1-Pyrroline-3-hydroxy-5-carboxylate => Hydroxyproline. Hydroxyproline + NADP+ <=> L-1-Pyrroline-3-hydroxy-5-carboxylate + NADPH + H+ (R03293, EC 1.5.1.2). Catalysed by pyrroline-5-carboxylate reductase: BHM04_03330, BHM04_09345.
L-4-Hydroxyglutamate semialdehyde => L-erythro-4-Hydroxyglutamate. L-erythro-4-Hydroxyglutamate + NADH + H+ <=> L-4-Hydroxyglutamate semialdehyde + NAD+ + H2O (R05051, EC 1.2.1.88). Catalysed by 1-pyrroline-5-carboxylate dehydrogenase: BHM04_06600.
L-erythro-4-Hydroxyglutamate => (4R)-4-Hydroxy-2-oxoglutarate. L-erythro-4-Hydroxyglutamate + 2-Oxoglutarate <=> (4R)-4-Hydroxy-2-oxoglutarate + L-Glutamate (R05052, EC 2.6.1.1). Catalysed by aspartate aminotransferase: BHM04_03595.
L-erythro-4-Hydroxyglutamate => (4R)-4-Hydroxy-2-oxoglutarate. D-Aspartate + (4R)-4-Hydroxy-2-oxoglutarate <=> Oxaloacetate + L-erythro-4-Hydroxyglutamate (R05053, EC 2.6.1.21). Catalysed by D-alanine transaminase: BHM04_01730.
L-1-Pyrroline-3-hydroxy-5-carboxylate => L-erythro-4-Hydroxyglutamate. L-1-Pyrroline-3-hydroxy-5-carboxylate + NAD+ + 2 H2O <=> L-erythro-4-Hydroxyglutamate + NADH + H+ (R04444, EC 1.2.1.88). Catalysed by 1-pyrroline-5-carboxylate dehydrogenase: BHM04_06600.
L-1-Pyrroline-3-hydroxy-5-carboxylate => L-erythro-4-Hydroxyglutamate. L-1-Pyrroline-3-hydroxy-5-carboxylate + NADP+ + 2 H2O <=> L-erythro-4-Hydroxyglutamate + NADPH + H+ (R04445, EC 1.2.1.88). Catalysed by 1-pyrroline-5-carboxylate dehydrogenase: BHM04_06600.

Modules complete in this genome
Proline degradation, proline => glutamate (M00970)
Proline metabolism (M00972)
